MapMan bin: Cell cycle organisation > mitosis and meiosis > sister chromatid separation > spindle assembly checkpoint machinery > checkpoint protein (MAD3/BUBR1)
Species: Amborella trichopoda
Database: MapMan bin assignment (PLAZA 5.0)
Identifier: 13.3.4.5.5
Parent bin: Cell cycle organisation > mitosis and meiosis > sister chromatid separation > spindle assembly checkpoint machinery

Genes assigned to this bin (2):
- ATR0174G052
- ATR0605G152
